Phosphatidylethanolamine biosynthesis in Shewanella bicestrii

Class: Phospholipid metabolism. Proteins placed by automatic annotation (unreviewed entries).

Sub-pathway: phosphatidylethanolamine from CDP-diacylglycerol
Step 2 of 2: phosphatidylserine decarboxylase (EC 4.1.1.65). Genes: psd (CF168_17905, A0A220UR08)
  a 1,2-diacyl-sn-glycero-3-phospho-L-serine + H(+) = a 1,2-diacyl-sn-glycero-3-phosphoethanolamine + CO2 [RHEA:20828]
